One subsystem of EMBL GEMs Streptomyces noursei ATCC 11455, a genome-scale metabolic model of Streptomyces noursei ATCC 11455: 4 reactions and 3 genes.
The model file names no subsystems; reactions are grouped by the subsystem or pathway that their identifiers have in BiGG, VMH, KEGG or MetaCyc, so a group may be only a fragment of its pathway.

1. Glyoxalate carboligase, EC 4.1.1.47
   2 Glyoxylate + H+ => 2-Hydroxy-3-oxopropanoate + CO2  (cytosol)
   Genes: WP_099055653.1

2. Glycerate kinase, EC 2.7.1.31
   ATP + (R)-Glycerate => 3-Phospho-D-glycerate + ADP + H+  (cytosol)
   Genes: WP_067345827.1

3. Glycolate dehydrogenase (NAD), EC 1.1.1.79
   Glyoxylate + H+ + Nicotinamide adenine dinucleotide - reduced => Glycolate + Nicotinamide adenine dinucleotide  (cytosol)
   Genes: WP_067351954.1

4. OXACOAL, EC 6.2.1.8
   ATP + Coenzyme A + Oxalate => AMP + Oxalyl-CoA + Diphosphate  (cytosol)

Genes: WP_099055653.1, WP_067345827.1, WP_067351954.1

Subsystem: Glyoxylate Metabolism